Biotin biosynthesis in Nocardia vermiculata

Class: Cofactor biosynthesis. Proteins placed by automatic annotation (unreviewed entries).

Sub-pathway: 7,8-diaminononanoate from 8-amino-7-oxononanoate (SAM route)
Step 1 of 1: adenosylmethionine--8-amino-7-oxononanoate transaminase (EC 2.6.1.62). Genes: bioA (HGA08_21955, A0A846Y586)
  (8S)-8-amino-7-oxononanoate + S-adenosyl-L-methionine = S-adenosyl-4-methylsulfanyl-2-oxobutanoate + (7R,8S)-7,8-diammoniononanoate [RHEA:16861]

Sub-pathway: biotin from 7,8-diaminononanoate
Step 1 of 2: dethiobiotin synthase (EC 6.3.3.3). Genes: bioD (HGA08_21970, A0A846Y4U5)
  (7R,8S)-7,8-diammoniononanoate + CO2 + ATP = (4R,5S)-dethiobiotin + ADP + phosphate + 3 H(+) [RHEA:15805]
Step 2 of 2: biotin synthase (EC 2.8.1.6). Genes: bioB (HGA08_22005, A0A846Y598)
  (4R,5S)-dethiobiotin + (sulfur carrier)-SH + 2 reduced [2Fe-2S]-[ferredoxin] + 2 S-adenosyl-L-methionine = (sulfur carrier)-H + biotin + 2 5'-deoxyadenosine + 2 L-methionine + 2 oxidized [2Fe-2S]-[ferredoxin] [RHEA:22060]
